EMBL GEMs Staphylococcus massiliensis CCUG 55927: Pentose phosphate pathway
Organism: Staphylococcus massiliensis CCUG 55927
8 reactions and 7 genes.
The model file names no subsystems; reactions are grouped by the subsystem or pathway that their identifiers have in BiGG, VMH, KEGG or MetaCyc, so a group may be only a fragment of its pathway.

1. Glucose 6-phosphate dehydrogenase, EC 1.1.1.49
   D-Glucose 6-phosphate + NADP+ <-> 6-phospho-D-glucono-1,5-lactone + H+ + NADPH  (cytosol)
   Genes: WP_009382473.1

2. 6-phosphogluconolactonase, EC 3.1.1.31
   6-phospho-D-glucono-1,5-lactone + H2O -> 6-Phospho-D-gluconate + H+  (cytosol)
   Genes: WP_017176858.1

3. Phosphogluconate dehydrogenase, EC 1.1.1.44
   6-Phospho-D-gluconate + NADP+ -> CO2 + NADPH + D-Ribulose 5-phosphate  (cytosol)
   Genes: WP_009382487.1

4. Ribulose 5-phosphate 3-epimerase, EC 5.1.3.1
   D-Ribulose 5-phosphate <-> D-Xylulose 5-phosphate  (cytosol)
   Genes: WP_009381669.1

5. Transketolase, EC 2.2.1.1
   Alpha-D-Ribose 5-phosphate + D-Xylulose 5-phosphate <-> Glyceraldehyde 3-phosphate + Sedoheptulose 7-phosphate  (cytosol)
   Genes: WP_009384404.1

6. Transaldolase, EC 2.2.1.2
   Glyceraldehyde 3-phosphate + Sedoheptulose 7-phosphate <-> D-Erythrose 4-phosphate + D-Fructose 6-phosphate  (cytosol)
   Genes: WP_009382006.1

7. Transketolase, EC 2.2.1.1
   D-Erythrose 4-phosphate + D-Xylulose 5-phosphate <-> D-Fructose 6-phosphate + Glyceraldehyde 3-phosphate  (cytosol)
   Genes: WP_009384404.1

8. Ribose-5-phosphate isomerase, EC 5.3.1.6
   Alpha-D-Ribose 5-phosphate <-> D-Ribulose 5-phosphate  (cytosol)
   Genes: WP_017176775.1

Genes: WP_009382473.1, WP_009382487.1, WP_017176858.1, WP_009381669.1, WP_017176775.1, WP_009382006.1, WP_009384404.1